AGORA2 Lachnospiraceae nov ERR2221183: Pyruvate metabolism
Organism: Lachnospiraceae nov ERR2221183
18 reactions and 32 genes.
Reactions are grouped by the subsystem they have in other AGORA2 strains.

1. acetaldehyde dehydrogenase (acetylating) (ACALD), EC 1.2.1.10
   Acetaldehyde + CoA + NAD+ <=> Acetyl-CoA + H+ + NADH  (cytoplasm)
   Genes: ERR2221183.contigs.RAST.CDS.3062 or ERR2221183.contigs.RAST.CDS.1587

2. Acetyl-CoA:carbon-dioxide ligase (ADP-forming) (ACCOACL), EC 6.4.1.2
   Acetyl-CoA + Carboxybiotin-carboxyl-carrier protein => Holocarboxylase (biotin covalent bound to Lys residue of apoC) + Malonyl-CoA  (cytoplasm)
   Genes: (ERR2221183.contigs.RAST.CDS.3710 or ERR2221183.contigs.RAST.CDS.3410) and ERR2221183.contigs.RAST.CDS.3410

3. Pyruvate-flavodoxin oxidoreductase (EC 1.2.7.-) (POR4), EC 1.2.7.1
   Acetyl-CoA + CO2 + Reduced ferredoxin <=> CoA + Oxidized ferredoxin + H+ + Pyruvate  (cytoplasm)
   Genes: ERR2221183.contigs.RAST.CDS.2001

4. pyruvate formate lyase (PFL), EC 2.3.1.54
   CoA + Pyruvate => Acetyl-CoA + Formate  (cytoplasm)
   Genes: ERR2221183.contigs.RAST.CDS.1090 or ERR2221183.contigs.RAST.CDS.1089 or ERR2221183.contigs.RAST.CDS.3049 or ERR2221183.contigs.RAST.CDS.1103 or ERR2221183.contigs.RAST.CDS.1088 or ERR2221183.contigs.RAST.CDS.3050 or ERR2221183.contigs.RAST.CDS.1104

5. phosphotransacetylase (PTAr), EC 2.3.1.8
   Acetyl-CoA + phosphate <=> Acetyl phosphate + CoA  (cytoplasm)
   Genes: ERR2221183.contigs.RAST.CDS.3037

6. acetate kinase (ACKr), EC 2.7.2.1
   Acetate + ATP <=> Acetyl phosphate + ADP  (cytoplasm)
   Genes: ERR2221183.contigs.RAST.CDS.3038

7. acylphosphatase (2) (ACYP_2), EC 3.6.1.7
   Acetyl phosphate + H2O => Acetate + H+ + phosphate  (cytoplasm)
   Genes: ERR2221183.contigs.RAST.CDS.4002

8. alcohol dehydrogenase (glycerol) (ALCD19), EC 1.1.1.1
   D-Glyceraldehyde + H+ + NADH <=> Glycerol + NAD+  (cytoplasm)
   Genes: ERR2221183.contigs.RAST.CDS.3369 or ERR2221183.contigs.RAST.CDS.2726 or ERR2221183.contigs.RAST.CDS.1587 or ERR2221183.contigs.RAST.CDS.3062

9. alcohol dehydrogenase (butanol) (ALCD4), EC 1.1.1.-
   butanol + NAD+ <=> Butanal + H+ + NADH  (cytoplasm)
   Genes: (ERR2221183.contigs.RAST.CDS.3653 or ERR2221183.contigs.RAST.CDS.2518) and unknown gene

10. Dihydroxyacetone phosphotransferase (DHAPT), EC 2.7.1.121
   glycerone + Phosphoenolpyruvate => Dihydroxyacetone phosphate + Pyruvate  (cytoplasm)
   Genes: ERR2221183.contigs.RAST.CDS.2633 or ERR2221183.contigs.RAST.CDS.2633 or ERR2221183.contigs.RAST.CDS.5365 or ERR2221183.contigs.RAST.CDS.2632 or ERR2221183.contigs.RAST.CDS.2631 or ERR2221183.contigs.RAST.CDS.5366

11. Methylglyoxal Synthase (MGSA), EC 4.2.3.3
   Dihydroxyacetone phosphate => methylglyoxal + phosphate  (cytoplasm)
   Genes: ERR2221183.contigs.RAST.CDS.5709 or ERR2221183.contigs.RAST.CDS.3139

12. Lactoylglutathione Lyase (LGTHL), EC 4.4.1.5
   Reduced glutathione + methylglyoxal => (R)-S-lactoylglutathionate(1-)  (cytoplasm)
   Genes: ERR2221183.contigs.RAST.CDS.3483

13. Hydroxyacylglutathione Hydrolase (GLYOX), EC 3.1.2.6
   H2O + (R)-S-lactoylglutathionate(1-) => Reduced glutathione + H+ + D-lactate  (cytoplasm)
   Genes: ERR2221183.contigs.RAST.CDS.5600

14. Lactaldehyde Dehydrogenase (LCADi), EC 1.2.1.22
   H2O + (S)-lactaldehyde + NAD+ => 2 H+ + L-lactate + NADH  (cytoplasm)
   Genes: ERR2221183.contigs.RAST.CDS.1400

15. L-Lactate dehydrogenase, irreversible (L_LACD)
   2 Ferricytochrome c + L-lactate => 2 Ferrocytochrome C + 2 H+ + Pyruvate  (cytoplasm)
   Genes: ERR2221183.contigs.RAST.CDS.1631

16. L-Lactate dehydrogenase (ubiquinone) (L_LACD2), EC 1.1.2.3
   L-lactate + Ubiquinone-8 => Pyruvate + Ubiquinol-8  (cytoplasm)
   Genes: ERR2221183.contigs.RAST.CDS.1631

17. L-Lactate dehydrogenase (menaquinone) (L_LACD3), EC 1.1.2.3
   L-lactate + Menaquinone 8 => Menaquinol 8 + Pyruvate  (cytoplasm)
   Genes: ERR2221183.contigs.RAST.CDS.1631

18. Malic Enzyme (NADP) (ME2), EC 1.1.1.40
   L-malate + NADP+ => CO2 + NADPH + Pyruvate  (cytoplasm)
   Genes: ERR2221183.contigs.RAST.CDS.1065 or ERR2221183.contigs.RAST.CDS.4342